PWY1ZNC-1 in Minicystis rosea
Subsystem of Minicystis-rosea (paromita98/RECONSTRUCTION-OF-GENOME-SCALE-METABOLIC-MODEL), a genome-scale metabolic model of Minicystis rosea. It holds 7 reactions and 3 genes.

1. ATP:sulfate adenylyltransferase (rxn00379_c0), EC 2.7.7.4
   ATP + Sulfate ⇌ PPi + APS  (cytosol)
   Genes: NZ_CP016211_1_5394214_5392916 and NZ_CP016211_1_5395119_5394214
   KEGG R00529; MetaNetX MNXR104240

2. ATP:adenylylsulfate 3'-phosphotransferase (rxn00361_c0), EC 2.7.1.25
   ATP + APS → H+ + ADP + 3-phosphoadenylylsulfate  (cytosol)
   Genes: NZ_CP016211_1_7746879_7746355
   KEGG R00509; MetaNetX MNXR95159

3. adenosine 3',5'-bisphosphate,sulfite:oxidized-thioredoxin oxidoreductase (3'-phosphoadenosine-5'-phosphosulfate -forming) (rxn05239_c0), EC 1.8.4.8
   3-phosphoadenylylsulfate + trdrd → H+ + Adenosine 3-5-bisphosphate + Sulfite + trdox  (cytosol)
   KEGG R02021; MetaNetX MNXR102376

4. sulphite reductase (rxn05902_c0), EC 1.8.7.1
   6 H+ + Sulfite + 6 Reducedferredoxin → 3 H2O + H2S + 6 Oxidizedferredoxin  (cytosol)

5. phosphoadenylyl-sulfate reductase (glutaredoxin) (rxn09069_c0), EC 1.8.4.8
   3-phosphoadenylylsulfate + glutaredoxin (reduced) → H+ + Adenosine 3-5-bisphosphate + Sulfite + glutaredoxin (oxidized)  (cytosol)

6. ATP:selenate adenylyltransferase (rxn03373_c0), EC 2.7.7.4
   ATP + Selenate → H+ + PPi + Adenylylselenate  (cytosol)
   Genes: NZ_CP016211_1_5394214_5392916 and NZ_CP016211_1_5395119_5394214
   KEGG R04929; MetaNetX MNXR109227

7. ATP:adenylylsulfate 3'-phosphotransferase (rxn03372_c0), EC 2.7.1.25
   ATP + Adenylylselenate → H+ + ADP + 3'-Phosphoadenylylselenate  (cytosol)
   Genes: NZ_CP016211_1_7746879_7746355
   KEGG R04928; MetaNetX MNXR109226